Disease: cataract 46 juvenile-onset
Species: Mus musculus
Database: Rat Genome Database disease ontology annotations
Description: A cataract that has material basis in homozygous mutation in the LEMD2 gene on chromosome 6p21.
Identifier: DOID:0110243
Synonyms: cataract, Hutterite type; CTRCT46; juvenilae cataract Hutterite type; juvenile cataract, Hutterite type; juvenile-onset cataract-46 with or without arrhythmic cardiomyopathy
Parent terms: is a autosomal recessive disease; is a cataract
Evidence codes: ISO sequence orthology

Genes annotated directly (1):
- Lemd2 (LEM domain containing 2): ISO from OMIM; ISO from ClinVar PMID:26788539
